Ribosome 30S subunit in Riemerella anatipestifer RA-CH-1

Genome GCF_000295655.1 (Bacteroidota); 21 of 21 orthologous groups present.

- RpsA, Ribosomal protein S1 (COG0539): B739_RS08915 (WP_038694347.1, 593 aa)
- RpsB, Ribosomal protein S2 (COG0052): B739_RS01885 (WP_038694216.1, 250 aa)
- RpsC, Ribosomal protein S3 (COG0092): B739_RS04760 (WP_004917324.1, 231 aa)
- RpsD, Ribosomal protein S4 or related protein (COG0522): B739_RS04850 (WP_004917360.1, 202 aa)
- RpsE, Ribosomal protein S5 (COG0098): B739_RS04815 (WP_004917344.1, 173 aa)
- RpsF, Ribosomal protein S6 (COG0360): B739_RS07670 (WP_004920082.1, 113 aa)
- RpsG, Ribosomal protein S7 (COG0049): B739_RS02335 (WP_004916451.1, 158 aa)
- RpsH, Ribosomal protein S8 (COG0096): B739_RS04800 (WP_004917338.1, 132 aa)
- RpsI, Ribosomal protein S9 (COG0103): B739_RS01880 (WP_004916691.1, 128 aa)
- RpsJ, Ribosomal protein S10 (COG0051): B739_RS02325 (WP_004916455.1, 101 aa)
- RpsK, Ribosomal protein S11 (COG0100): B739_RS04845 (WP_004917358.1, 129 aa)
- RpsL, Ribosomal protein S12 (COG0048): B739_RS02340 (WP_004916448.1, 127 aa)
- RpsM, Ribosomal protein S13 (COG0099): B739_RS04840 (WP_004917355.1, 125 aa)
- RpsN, Ribosomal protein S14 (COG0199): B739_RS04795 (WP_004917337.1, 89 aa)
- RpsO, Ribosomal protein S15P/S13E (COG0184): B739_RS06190 (WP_004918697.1, 89 aa)
- RpsP, Ribosomal protein S16 (COG0228): B739_RS06140 (WP_014938179.1, 177 aa)
- RpsQ, Ribosomal protein S17 (COG0186): B739_RS04775 (WP_004917330.1, 84 aa)
- RpsR, Ribosomal protein S18 (COG0238): B739_RS07675 (WP_004920080.1, 100 aa)
- RpsS, Ribosomal protein S19 (COG0185): B739_RS04750 (WP_004917321.1, 92 aa)
- RpsT, Ribosomal protein S20 (COG0268): B739_RS04910 (WP_038693773.1, 84 aa)
- RpsU, Ribosomal protein S21 (COG0828): B739_RS01780 (WP_014937429.1, 65 aa)
